Purine metabolism - Clostridium tyrobutyricum
KEGG pathway ctyk00230
Organism: Clostridium tyrobutyricum (Prokaryotes > Bacteria > Clostridia > Clostridium)
Genes are placed on KEGG's reference pathway by orthology. The organism may not use every step.
Class: Metabolism > Nucleotide metabolism

Guanine ribonucleotide biosynthesis, IMP => GDP,GTP (module M00050, complete in this genome)
1) IMP => Xanthosine 5'-phosphate. IMP + NAD+ + H2O <=> Xanthosine 5'-phosphate + NADH + H+ (R01130, EC 1.1.1.205). Catalysed by IMP dehydrogenase: guaB (CTK_C26250).
2) Xanthosine 5'-phosphate => GMP. ATP + Xanthosine 5'-phosphate + Ammonia <=> AMP + Diphosphate + GMP (R01230, EC 6.3.5.2). Catalysed by GMP synthase (glutamine-hydrolysing): guaA (CTK_C26240). Alternatively: ATP + Xanthosine 5'-phosphate + L-Glutamine + H2O <=> AMP + Diphosphate + GMP + L-Glutamate (R01231, EC 6.3.5.2). Catalysed by GMP synthase (glutamine-hydrolysing): guaA.
3) GMP <=> GDP. ATP + GMP <=> ADP + GDP (R00332, EC 2.7.4.8). Catalysed by guanylate kinase: CTK_C08160, gmk (CTK_C18470).
4) GDP <=> GTP. ATP + GDP <=> ADP + GTP (R00330, EC 2.7.4.6). Catalysed by nucleoside-diphosphate kinase: ndk (CTK_C14500).

Adenine ribonucleotide biosynthesis, IMP => ADP,ATP (module M00049, complete in this genome)
1) IMP => N6-(1,2-Dicarboxyethyl)-AMP. GTP + IMP + L-Aspartate <=> GDP + Orthophosphate + N6-(1,2-Dicarboxyethyl)-AMP (R01135, EC 6.3.4.4). Catalysed by adenylosuccinate synthase: purA (CTK_C30160).
2) N6-(1,2-Dicarboxyethyl)-AMP => AMP. N6-(1,2-Dicarboxyethyl)-AMP <=> Fumarate + AMP (R01083, EC 4.3.2.2). Catalysed by adenylosuccinate lyase: purB (CTK_C17570).
3) AMP <=> ADP. ATP + AMP <=> 2 ADP (R00127, EC 2.7.4.3). Catalysed by adenylate kinase: CTK_C23050, adk (CTK_C28670).
4) ADP <=> ATP. ATP + NDP <=> ADP + Nucleoside triphosphate (R00331, EC 2.7.4.6). Catalysed by nucleoside-diphosphate kinase: ndk.

De novo purine biosynthesis, PRPP + glutamine => IMP (module M00048, partly present)
1) 5-Phospho-alpha-D-ribose 1-diphosphate + L-Glutamine => 5-Phosphoribosylamine. 5-Phosphoribosylamine + Diphosphate + L-Glutamate <=> L-Glutamine + 5-Phospho-alpha-D-ribose 1-diphosphate + H2O (R01072, EC 2.4.2.14). Catalysed by amidophosphoribosyltransferase: purF (CTK_C23850).
2) 5-Phosphoribosylamine => 5'-Phosphoribosylglycinamide. ATP + 5-Phosphoribosylamine + Glycine <=> ADP + Orthophosphate + 5'-Phosphoribosylglycinamide (R04144, EC 6.3.4.13). Catalysed by phosphoribosylamine---glycine ligase: purD (CTK_C23810).
3) 5'-Phosphoribosylglycinamide => 5'-Phosphoribosyl-N-formylglycinamide. 10-Formyltetrahydrofolate + 5'-Phosphoribosylglycinamide <=> Tetrahydrofolate + 5'-Phosphoribosyl-N-formylglycinamide (R04325, EC 2.1.2.2). Catalysed by phosphoribosylglycinamide formyltransferase 1: purN (CTK_C23830).
4) 5'-Phosphoribosyl-N-formylglycinamide => 2-(Formamido)-N1-(5'-phosphoribosyl)acetamidine. ATP + 5'-Phosphoribosyl-N-formylglycinamide + L-Glutamine + H2O <=> ADP + Orthophosphate + 2-(Formamido)-N1-(5'-phosphoribosyl)acetamidine + L-Glutamate (R04463, EC 6.3.5.3). Catalysed by phosphoribosylformylglycinamidine synthase: purQ_purL (CTK_C19100).
5) 2-(Formamido)-N1-(5'-phosphoribosyl)acetamidine => Aminoimidazole ribotide. ATP + 2-(Formamido)-N1-(5'-phosphoribosyl)acetamidine <=> ADP + Orthophosphate + Aminoimidazole ribotide (R04208, EC 6.3.3.1). Catalysed by phosphoribosylformylglycinamidine cyclo-ligase: purM (CTK_C23840).
6) Aminoimidazole ribotide => 5-Carboxyamino-1-(5-phospho-D-ribosyl)imidazole. Reaction R07404. No gene is listed for this step.
7) 5-Carboxyamino-1-(5-phospho-D-ribosyl)imidazole <=> 1-(5-Phospho-D-ribosyl)-5-amino-4-imidazolecarboxylate (R07405, EC 5.4.99.18). Catalysed by 5-(carboxyamino)imidazole ribonucleotide mutase: purE (CTK_C23870).
8) 1-(5-Phospho-D-ribosyl)-5-amino-4-imidazolecarboxylate <=> 1-(5'-Phosphoribosyl)-5-amino-4-(N-succinocarboxamide)-imidazole. ATP + 1-(5-Phospho-D-ribosyl)-5-amino-4-imidazolecarboxylate + L-Aspartate <=> ADP + Orthophosphate + 1-(5'-Phosphoribosyl)-5-amino-4-(N-succinocarboxamide)-imidazole (R04591, EC 6.3.2.6). Catalysed by phosphoribosylaminoimidazole-succinocarboxamide synthase: purC (CTK_C23860).
9) 1-(5'-Phosphoribosyl)-5-amino-4-(N-succinocarboxamide)-imidazole <=> 1-(5'-Phosphoribosyl)-5-amino-4-imidazolecarboxamide. 1-(5'-Phosphoribosyl)-5-amino-4-(N-succinocarboxamide)-imidazole <=> Fumarate + 1-(5'-Phosphoribosyl)-5-amino-4-imidazolecarboxamide (R04559, EC 4.3.2.2). Catalysed by adenylosuccinate lyase: purB.
10) 1-(5'-Phosphoribosyl)-5-amino-4-imidazolecarboxamide => 1-(5'-Phosphoribosyl)-5-formamido-4-imidazolecarboxamide. 10-Formyltetrahydrofolate + 1-(5'-Phosphoribosyl)-5-amino-4-imidazolecarboxamide <=> Tetrahydrofolate + 1-(5'-Phosphoribosyl)-5-formamido-4-imidazolecarboxamide (R04560, EC 2.1.2.3). Catalysed by phosphoribosylaminoimidazolecarboxamide formyltransferase / IMP cyclohydrolase: purH (CTK_C23820).
11) 1-(5'-Phosphoribosyl)-5-formamido-4-imidazolecarboxamide <=> IMP. IMP + H2O <=> 1-(5'-Phosphoribosyl)-5-formamido-4-imidazolecarboxamide (R01127, EC 3.5.4.10). Catalysed by phosphoribosylaminoimidazolecarboxamide formyltransferase / IMP cyclohydrolase: purH.

Adenine ribonucleotide degradation, AMP => Urate (module M00958, partly present)
1) AMP => IMP. Reaction R00181. No gene is listed for this step.
2) IMP => Inosine. IMP + H2O <=> Inosine + Orthophosphate (R01126, EC 3.1.3.5). Catalysed by 5'/3'-nucleotidase: surE (CTK_C07210).
3) From the substrate of step 1: AMP => Adenosine. AMP + H2O <=> Adenosine + Orthophosphate (R00183, EC 3.1.3.5). Catalysed by 5'/3'-nucleotidase: surE.
4) Adenosine => Inosine. Adenosine + H2O <=> Inosine + Ammonia (R01560, EC 3.5.4.4). Catalysed by adenosine deaminase: add (CTK_C12180); purine-nucleoside/S-methyl-5'-thioadenosine phosphorylase / adenosine deaminase: CTK_C18630.
5) Inosine <=> Hypoxanthine. Inosine + Orthophosphate <=> Hypoxanthine + alpha-D-Ribose 1-phosphate (R01863, EC 2.4.2.1). Catalysed by purine-nucleoside phosphorylase: deoD (CTK_C16230); purine-nucleoside/S-methyl-5'-thioadenosine phosphorylase / adenosine deaminase: CTK_C18630.
6) Hypoxanthine => Xanthine. Hypoxanthine + NAD+ + H2O <=> Xanthine + NADH + H+ (R01768, EC 1.17.1.4). Catalysed by xanthine dehydrogenase FAD-binding subunit: CTK_C07960.
7) Xanthine => Urate. Xanthine + NAD+ + H2O <=> Urate + NADH + H+ (R02103, EC 1.17.1.4). Catalysed by xanthine dehydrogenase FAD-binding subunit: CTK_C07960.

Deoxyribonucleotide biosynthesis, ADP/GDP/CDP/UDP => dATP/dGTP/dCTP/dUTP (module M00053, partly present)
1) ADP => dADP. dADP + Thioredoxin disulfide + H2O <=> Thioredoxin + ADP (R02017, EC 1.17.4.1). Catalysed by ribonucleoside-diphosphate reductase alpha chain: CTK_C06820.
2) dADP <=> dATP. ATP + dADP <=> ADP + dATP (R01137, EC 2.7.4.6). Catalysed by nucleoside-diphosphate kinase: ndk.
3) New starting compound: GDP => dGDP. dGDP + Thioredoxin disulfide + H2O <=> GDP + Thioredoxin (R02019, EC 1.17.4.1). Catalysed by ribonucleoside-diphosphate reductase alpha chain: CTK_C06820.
4) dGDP <=> dGTP. ATP + dGDP <=> ADP + dGTP (R01857, EC 2.7.4.6). Catalysed by nucleoside-diphosphate kinase: ndk.
5) New starting compound: CDP => dCDP. dCDP + Thioredoxin disulfide + H2O <=> Thioredoxin + CDP (R02024, EC 1.17.4.1). Catalysed by ribonucleoside-diphosphate reductase alpha chain: CTK_C06820.
6) dCDP => dCTP. ATP + dCDP <=> ADP + dCTP (R02326, EC 2.7.4.6). Catalysed by nucleoside-diphosphate kinase: ndk.
7) New starting compound: UDP => dUDP. dUDP + Thioredoxin disulfide + H2O <=> Thioredoxin + UDP (R02018, EC 1.17.4.1). Catalysed by ribonucleoside-diphosphate reductase alpha chain: CTK_C06820.
8) dUDP => dUTP. ATP + dUDP <=> ADP + dUTP (R02331, EC 2.7.4.6). Catalysed by nucleoside-diphosphate kinase: ndk.

Guanine ribonucleotide degradation, GMP => Urate (module M00959, partly present)
1) GMP => Guanosine. GMP + H2O <=> Guanosine + Orthophosphate (R01227, EC 3.1.3.5). Catalysed by 5'/3'-nucleotidase: surE.
2) Guanosine <=> Guanine. Guanosine + Orthophosphate <=> Guanine + alpha-D-Ribose 1-phosphate (R02147, EC 2.4.2.1). Catalysed by purine-nucleoside phosphorylase: deoD; purine-nucleoside/S-methyl-5'-thioadenosine phosphorylase / adenosine deaminase: CTK_C18630.
3) Guanine => Xanthine. Guanine + H2O <=> Xanthine + Ammonia (R01676, EC 3.5.4.3). Catalysed by guanine deaminase: CTK_C13380.
4) Xanthine => Urate. Reaction R02103 (CTK_C07960), as in step 7 of module M00958.

Further reactions
- D-Ribose 5-phosphate => 5-Phospho-alpha-D-ribose 1-diphosphate. ATP + D-Ribose 5-phosphate <=> AMP + 5-Phospho-alpha-D-ribose 1-diphosphate (R01049, EC 2.7.6.1). Catalysed by ribose-phosphate pyrophosphokinase: prs (CTK_C29510).
- 1-(5'-Phosphoribosyl)-5-amino-4-imidazolecarboxamide <=> 5-Amino-4-imidazolecarboxyamide. 1-(5'-Phosphoribosyl)-5-amino-4-imidazolecarboxamide + Diphosphate <=> 5-Amino-4-imidazolecarboxyamide + 5-Phospho-alpha-D-ribose 1-diphosphate (R04378, EC 2.4.2.7). Catalysed by adenine phosphoribosyltransferase: apt (CTK_C09070).
- Adenine => Hypoxanthine. Adenine + H2O <=> Hypoxanthine + Ammonia (R01244, EC 3.5.4.2). Catalysed by adenine deaminase: adeC (CTK_C07980), adeC (CTK_C03960).
- Hypoxanthine => IMP. IMP + Diphosphate <=> Hypoxanthine + 5-Phospho-alpha-D-ribose 1-diphosphate (R01132, EC 2.4.2.8). Catalysed by hypoxanthine phosphoribosyltransferase: hpt (CTK_C29330).
- Adenine <=> Deoxyadenosine. Deoxyadenosine + Orthophosphate <=> Adenine + 2-Deoxy-D-ribose 1-phosphate (R02557, EC 2.4.2.1). Catalysed by purine-nucleoside phosphorylase: deoD.
- dAMP <=> dADP. ATP + dAMP <=> ADP + dADP (R01547, EC 2.7.4.3). Catalysed by adenylate kinase: CTK_C23050, adk.
- dAMP <=> Deoxyadenosine. dAMP + H2O <=> Deoxyadenosine + Orthophosphate (R02088, EC 3.1.3.5). Catalysed by 5'/3'-nucleotidase: surE.
- Deoxyadenosine => Deoxyinosine. Deoxyadenosine + H2O <=> Deoxyinosine + Ammonia (R02556, EC 3.5.4.4). Catalysed by adenosine deaminase: add.
- Deoxyinosine <=> Hypoxanthine. Deoxyinosine + Orthophosphate <=> Hypoxanthine + 2-Deoxy-D-ribose 1-phosphate (R02748, EC 2.4.2.1). Catalysed by purine-nucleoside phosphorylase: deoD.
- AMP <=> Adenine. AMP + Diphosphate <=> Adenine + 5-Phospho-alpha-D-ribose 1-diphosphate (R00190, EC 2.4.2.7). Catalysed by adenine phosphoribosyltransferase: apt.
- Adenosine <=> Adenine. Adenosine + Orthophosphate <=> Adenine + alpha-D-Ribose 1-phosphate (R01561, EC 2.4.2.1). Catalysed by purine-nucleoside phosphorylase: deoD; purine-nucleoside/S-methyl-5'-thioadenosine phosphorylase / adenosine deaminase: CTK_C18630.
- Xanthine => Xanthosine 5'-phosphate. Xanthosine 5'-phosphate + Diphosphate <=> Xanthine + 5-Phospho-alpha-D-ribose 1-diphosphate (R02142, EC 2.4.2.22, 2.4.2.8). Catalysed by hypoxanthine phosphoribosyltransferase: hpt; xanthine phosphoribosyltransferase: xpt (CTK_C22100).
- Xanthosine 5'-phosphate => Xanthosine. Xanthosine 5'-phosphate + H2O <=> Xanthosine + Orthophosphate (R02719, EC 3.1.3.5). Catalysed by 5'/3'-nucleotidase: surE.
- Xanthosine <=> Xanthine. Xanthosine + Orthophosphate <=> Xanthine + alpha-D-Ribose 1-phosphate (R02297, EC 2.4.2.1). Catalysed by purine-nucleoside phosphorylase: deoD.
- ATP => 3',5'-Cyclic AMP. ATP <=> 3',5'-Cyclic AMP + Diphosphate (R00089, EC 4.6.1.1). Catalysed by adenylate cyclase, class 2: CTK_C01880.
- ATP => dATP. ATP + Formate <=> dATP + CO2 + H2O (R11634, EC 1.1.98.6). Catalysed by ribonucleoside-triphosphate reductase (formate): nrdD (CTK_C00900).
- Guanine => GMP. GMP + Diphosphate <=> Guanine + 5-Phospho-alpha-D-ribose 1-diphosphate (R01229, EC 2.4.2.22, 2.4.2.8). Catalysed by hypoxanthine phosphoribosyltransferase: hpt; xanthine phosphoribosyltransferase: xpt.
- dGTP => dGMP. dGTP + H2O <=> dGMP + Diphosphate (R01855, EC 3.6.1.-). Catalysed by XTP/dITP diphosphohydrolase: CTK_C26030.
- dGMP <=> Deoxyguanosine. dGMP + H2O <=> Deoxyguanosine + Orthophosphate (R01968, EC 3.1.3.5). Catalysed by 5'/3'-nucleotidase: surE.
- dGMP <=> dGDP. ATP + dGMP <=> ADP + dGDP (R02090, EC 2.7.4.8). Catalysed by guanylate kinase: CTK_C08160, gmk.
- N6-Succino-2-amino-2'-deoxyadenylate => dZMP. N6-Succino-2-amino-2'-deoxyadenylate <=> dZMP + Fumarate (R12851, EC 4.3.2.2). Catalysed by adenylosuccinate lyase: purB.
- dZMP => dZDP. dZMP + ATP <=> dZDP + ADP (R12852, EC 2.7.4.8). Catalysed by guanylate kinase: CTK_C08160, gmk.
- dZDP => dZTP. dZDP + ATP <=> dZTP + ADP (R12853, EC 2.7.4.6). Catalysed by nucleoside-diphosphate kinase: ndk.
- Deoxyguanosine <=> Guanine. Deoxyguanosine + Orthophosphate <=> Guanine + 2-Deoxy-D-ribose 1-phosphate (R01969, EC 2.4.2.1). Catalysed by purine-nucleoside phosphorylase: deoD.
- dGTP => Deoxyguanosine. dGTP + H2O <=> Deoxyguanosine + Triphosphate (R01856, EC 3.1.5.1). Catalysed by dGTPase: CTK_C24040.
- GTP => Guanosine 3'-diphosphate 5'-triphosphate. ATP + GTP <=> AMP + Guanosine 3'-diphosphate 5'-triphosphate (R00429, EC 2.7.6.5). Catalysed by GTP diphosphokinase / guanosine-3',5'-bis(diphosphate) 3'-diphosphatase: relA (CTK_C09080); GTP pyrophosphokinase: CTK_C01830.
- Guanosine 3'-diphosphate 5'-triphosphate <=> Guanosine 3',5'-bis(diphosphate). Guanosine 3'-diphosphate 5'-triphosphate + H2O <=> Guanosine 3',5'-bis(diphosphate) + Orthophosphate (R03409, EC 3.6.1.11, 3.6.1.40). Catalysed by exopolyphosphatase / guanosine-5'-triphosphate,3'-diphosphate pyrophosphatase: CTK_C01960, CTK_C01970.
- Guanosine 3',5'-bis(diphosphate) <=> GDP. Guanosine 3',5'-bis(diphosphate) + H2O <=> GDP + Diphosphate (R00336, EC 3.1.7.2). Catalysed by GTP diphosphokinase / guanosine-3',5'-bis(diphosphate) 3'-diphosphatase: relA.
- GTP => 3',5'-Cyclic GMP. GTP <=> 3',5'-Cyclic GMP + Diphosphate (R00434, EC 4.6.1.1). Catalysed by adenylate cyclase, class 2: CTK_C01880.
- GTP => dGTP. GTP + Formate <=> dGTP + CO2 + H2O (R11633, EC 1.1.98.6). Catalysed by ribonucleoside-triphosphate reductase (formate): nrdD.
- IDP <=> ITP. ATP + IDP <=> ADP + ITP (R00722, EC 2.7.4.6). Catalysed by nucleoside-diphosphate kinase: ndk.
- ITP => IMP. ITP + H2O <=> IMP + Diphosphate (R00720, EC 3.6.1.66). Catalysed by XTP/dITP diphosphohydrolase: CTK_C26030.
- ADP-ribose => D-Ribose 5-phosphate. ADP-ribose + H2O <=> AMP + D-Ribose 5-phosphate (R01054, EC 3.6.1.13, 3.6.1.-). Catalysed by ADP-ribose diphosphatase: CTK_C19250, CTK_C09290.
- alpha-D-Ribose 1-phosphate <=> D-Ribose 5-phosphate (R01057, EC 5.4.2.2, 5.4.2.7). Catalysed by phosphoglucomutase: pgm (CTK_C08610); phosphopentomutase: deoB (CTK_C06100).
- XTP => Xanthosine 5'-phosphate. XTP + H2O <=> Xanthosine 5'-phosphate + Diphosphate (R02720, EC 3.6.1.66). Catalysed by XTP/dITP diphosphohydrolase: CTK_C26030.
- dIDP <=> dITP. ATP + dIDP <=> ADP + dITP (R03530, EC 2.7.4.6). Catalysed by nucleoside-diphosphate kinase: ndk.
- dITP => 2'-Deoxyinosine 5'-phosphate. dITP + H2O <=> 2'-Deoxyinosine 5'-phosphate + Diphosphate (R03531, EC 3.6.1.66). Catalysed by XTP/dITP diphosphohydrolase: CTK_C26030.
- 3'-AMP => Adenosine. 3'-AMP + H2O <=> Adenosine + Orthophosphate (R01562, EC 3.1.3.6). Catalysed by 5'/3'-nucleotidase: surE.
- Guanosine 3'-phosphate => Guanosine. Guanosine 3'-phosphate + H2O <=> Guanosine + Orthophosphate (R02148, EC 3.1.3.6). Catalysed by 5'/3'-nucleotidase: surE.
- Sulfate => Adenylyl sulfate. ATP + Sulfate <=> Diphosphate + Adenylyl sulfate (R00529, EC 2.7.7.4). Catalysed by bifunctional enzyme CysN/CysC: cysN (CTK_C12920); sulfate adenylyltransferase subunit 2: cysD (CTK_C12910).
- Adenylyl sulfate => 3'-Phosphoadenylyl sulfate. ATP + Adenylyl sulfate <=> ADP + 3'-Phosphoadenylyl sulfate (R00509, EC 2.7.1.25). Catalysed by adenylylsulfate kinase: CTK_C12850; bifunctional enzyme CysN/CysC: cysN.

Modules complete in this genome
- Adenine ribonucleotide biosynthesis, IMP => ADP,ATP (M00049)
- Guanine ribonucleotide biosynthesis, IMP => GDP,GTP (M00050)
- PRPP biosynthesis, ribose-5P => PRPP (M00005)
